Chorismate biosynthesis in Limimaricola hongkongensis DSM 17492

Class: Metabolic intermediate biosynthesis. Proteins placed by automatic annotation (unreviewed entries).

Sub-pathway: chorismate from D-erythrose 4-phosphate and phosphoenolpyruvate
Step 2 of 7: 3-dehydroquinate synthase (EC 4.2.3.4). Genes: aroB (Lokhon_01735, A0A017HAZ7)
  7-phospho-2-dehydro-3-deoxy-D-arabino-heptonate = 3-dehydroquinate + phosphate [RHEA:21968]
Step 3 of 7: 3-dehydroquinate dehydratase (EC 4.2.1.10). Genes: aroQ (Lokhon_02556, A0A017H8U2)
  3-dehydroquinate = 3-dehydroshikimate + H2O [RHEA:21096]
Step 4 of 7: shikimate dehydrogenase (NADP(+)) (EC 1.1.1.25). Genes: aroE (Lokhon_00693, A0A017HF95)
  shikimate + NADP(+) = 3-dehydroshikimate + NADPH + H(+) [RHEA:17737]
Step 5 of 7: shikimate kinase (EC 2.7.1.71). Genes: aroK (Lokhon_01734, A0A017HBB2)
  shikimate + ATP = 3-phosphoshikimate + ADP + H(+) [RHEA:13121]
Step 6 of 7: 3-phosphoshikimate 1-carboxyvinyltransferase (EC 2.5.1.19). Genes: aroA (Lokhon_02458, A0A017H8V5)
  3-phosphoshikimate + phosphoenolpyruvate = 5-O-(1-carboxyvinyl)-3-phosphoshikimate + phosphate [RHEA:21256]
Step 7 of 7: chorismate synthase (EC 4.2.3.5). Genes: aroC (Lokhon_00819, A0A017HFZ8)
  5-O-(1-carboxyvinyl)-3-phosphoshikimate = chorismate + phosphate [RHEA:21020]
